Guanine degradation in Paraburkholderia bryophila

Class: Purine metabolism. Proteins placed by automatic annotation (unreviewed entries).

Sub-pathway: xanthine from guanine
Step 1 of 1: guanine deaminase (EC 3.5.4.3). Genes: GGD40_003485 (A0A7Z0B705)
  guanine + H2O + H(+) = xanthine + NH4(+) [RHEA:14665]
